Prephenate biosynthesis in Plasticicumulans acidivorans

Class: Metabolic intermediate biosynthesis. Proteins placed by automatic annotation (unreviewed entries).

Sub-pathway: prephenate from chorismate
Step 1 of 1: chorismate mutase (EC 5.4.99.5); prephenate dehydratase (EC 4.2.1.51). Genes: C7443_11031 (A0A317MRI6)
  chorismate = prephenate [RHEA:13897]
  prephenate + H(+) = 3-phenylpyruvate + CO2 + H2O [RHEA:21648]
